A KEGG organism pathway
Organism: Natator depressus (flatback sea turtle) (Eukaryotes > Animals > Reptiles > Testudines)
The steps and any description are KEGG's general ones. This genome's genes are matched to them by orthology.
Only part of this genome's gene assignments is listed here.

Interactions and regulation (reference wiring, genes placed by orthology):
- Key: -> activation, -| inhibition, => induced expression, =| repressed expression, --- binding, -+- dissociation, ..> indirect effect, -/- lost interaction, ... state change.
- the complex of WASF1 + ABI2 + 141991546 [C3ORF10] + NCKAP1L/NCKAP1 + CYFIP2/CYFIP1 -> ARPC5 group (ARPC5, ARPC5L, ARPC4, ARPC3, ARPC1B, ARPC1A, ACTR3B, ACTR3, ACTR2, ARPC2, 141990526 [ACTR2])
- WNT16 group (WNT16, WNT4, WNT1, WNT2B, WNT2, WNT5B, WNT5A, WNT6, WNT7B, WNT7A, WNT10B, WNT10A, WNT11, 142000878 [WNT4], 141993584 [WNT11], 141978513 [WNT9]) -> the complex of LRP6/LRP5 + FZD10 group (FZD10, FZD9, FZD2, FZD8, FZD5, FZD3, FZD1, FZD7, FZD4, FZD6)
- the complex of LRP6/LRP5 + FZD10 group -> DVL2/DVL3/DVL1
- DVL2/DVL3/DVL1 -| the complex of GSK3B + AXIN1/AXIN2 + APC2/APC
- CDH4 group (CDH4, CDH5, CDH11, CDH12, CDH15, CDH16, CDH26, 141996707 [CDH3], 141996709 [CDH1]) -+- CTNND1/CTNND2; CTNNB1
- CTNND1/CTNND2 -> VAV1/VAV3/VAV2
- CTNND1/CTNND2 -| RHOA/141976580 [RHOA]
- VAV1/VAV3/VAV2 -> CDC42; RAC1/RAC2/RAC3
- RHOA/141976580 [RHOA] -> ROCK1/ROCK2
- ROCK1/ROCK2 -> CHUK/IKBKB/IKBKG (indirect effect)
- CHUK/IKBKB/IKBKG phosphorylates NFKBIA
- NFKBIA -+- the complex of NFKB1 + RELA
- CTNNB1 -> CTNNB1 (indirect effect)
- CTNNB1 -+- CTNNA2/CTNNA3/CTNNA1
- CTNNB1 -> the complex of LEF1/TCF7/TCF7L2 + EP300/CREBBP
- CTNNA2/CTNNA3/CTNNA1 -| CHUK/IKBKB/IKBKG
- GSK3B -| CTNNB1 (phosphorylation)
- 141992114 [PCDHA] -| PTK2B; PTK2
- PTK2B -| RAC1/RAC2/RAC3
- PTK2B -| GSK3B (phosphorylation)
- RAC1/RAC2/RAC3 -> WASF1
- AXIN1/AXIN2 -> the complex of GSK3B + APC2/APC + CSNK1A1
- CDH4 group --- CTNNB1; JUP; CTNND1/CTNND2
- CDH4 group -> EGFR/ERBB2; FGFR1; MET; FLT4/KDR; IGF1R; PDGFRA/PDGFRB
- CTNND1/CTNND2 -> ARHGAP35
- ARHGAP35 -| RHOA/141976580 [RHOA]
- JUP --- CTNNA2/CTNNA3/CTNNA1
- CTNNA2/CTNNA3/CTNNA1 --- LIMD1/WTIP; AFDN group (AFDN, VCL, ACTN4, ACTN1)
- CTNNA2/CTNNA3/CTNNA1 -> NF2/142000464 [NF2]
- LIMD1/WTIP -> the complex of TEAD4/TEAD3/TEAD1 + YAP1/WWTR1 (indirect effect)
- LIMD1/WTIP -| LATS1/LATS2
- LATS1/LATS2 -| the complex of TEAD4/TEAD3/TEAD1 + YAP1/WWTR1 (phosphorylation)
- CTNNB1 --- CTNNA2/CTNNA3/CTNNA1
- NF2/142000464 [NF2] -> SAV1
- SAV1 -> LATS1/LATS2 (phosphorylation)
- PCDH20 group (PCDH20, PCDH7, PCDH1, PCDH9, PCDH11X) -| PPP1CB group (PPP1CB, PPP1CA, PPP1CC, 141975011 [PPP1C]); CTNNB1
- PCDH19 -> the complex of GSK3B + APC2/APC + CSNK1A1 (indirect effect)
- TAOK3/TAOK1 -> MAP2K3 (phosphorylation)
- MAP2K3 -> MAPK14 group (MAPK14, MAPK13, MAPK12, 141980774 [P38]) (phosphorylation)
- MAPK14 group -> TAOK3/TAOK1
- EGFR/ERBB2 -> RRAS group (RRAS, RRAS2, MRAS, HRAS, KRAS, NRAS, 141976712 [KRAS]) (indirect effect)
- RRAS group -> RAF1
- RAF1 -> MAP2K1/MAP2K2 (phosphorylation)
- MAP2K1/MAP2K2 -> MAPK1/141988425 [ERK] (phosphorylation)
- PCDH19 --- GABRR3 group (GABRR3, GABRR1, GABRA2, GABRA1, GABRA6, GABRA3, GABRA5, GABRB1, GABRB2, GABRB3, GABRD, GABRE, GABRG1, GABRG2, GABRG3, GABRP, GABRQ, 141983901 [GABRR], 141991673 [GABRP]); the complex of WASF1 + ABI2 + 141991546 [C3ORF10] + NCKAP1L/NCKAP1 + CYFIP2/CYFIP1
- the complex of WASF1 + ABI2 + 141991546 [C3ORF10] + NCKAP1L/NCKAP1 + CYFIP2/CYFIP1 -> ARPC5 group
- PKP2 -> YAP1/WWTR1 (indirect effect)
- SHOC2 -> RRAS group
- PCDH15 --- the complex of LHFPL5 group (LHFPL5, LHFPL3, LHFPL6, LHFPL2, LHFPL4, LHFPL1) + TMIE + TMC2 group (TMC2, TMC1, TMC3, TMC5, TMC7, TMC6) + CIB2
- USH1C/USH1G --- MYO1A group (MYO1A, MYO1F, MYO1D, MYO1G, MYO1E, MYO1B, MYO1H, MYO1C, MYO7A, 141977388 [MYO1])
- WNT16 group -> the complex of LRP6/LRP5 + FZD10 group
- the complex of LRP6/LRP5 + FZD10 group -> CTNNB1 (indirect effect)
- CTNNB1 -> the complex of LEF1/TCF7/TCF7L2 + EP300/CREBBP
- DSG2/141981436 [DSG4] --- the complex of PKP3/PKP2 + DSP + JUP
- DSG2/141981436 [DSG4] -> GJA1; SCN3B group (SCN3B, SCN1B, SCN2B, SCN4B, SCN5A) (indirect effect)
- the complex of PKP3/PKP2 + DSP + JUP --- DES group (DES, VIM, 141978543 [KRT1], 141978696 [KRT1])
- JUP -| CTNNB1
- FAT4 --- AMOTL1/AMOTL2; the complex of MPDZ + PALS1; ATN1/RERE
- CELSR3/CELSR2/CELSR1 --- the complex of CELSR3/CELSR2/CELSR1 + VANGL2/VANGL1
- FAT1/FAT3/FAT2 --- ATN1/RERE; ABI2 group (ABI2, NCKAP1L, NCKAP1, CYFIP2, CYFIP1, WASF1, 141991546 [C3ORF10]); ENAH/VASP
- VANGL2/VANGL1 -> PRICKLE3/PRICKLE1/PRICKLE2
- WNT5B group (WNT5B, WNT5A, WNT11, 141993584 [WNT11]) -> the complex of CELSR3/CELSR2/CELSR1 + FZD10 group
- the complex of CELSR3/CELSR2/CELSR1 + FZD10 group -> the complex of DVL2/DVL3/DVL1 + ANKRD6
- the complex of DVL2/DVL3/DVL1 + ANKRD6 -> DAAM2/DAAM1
- the complex of DVL2/DVL3/DVL1 + ANKRD6 -> RAC1/RAC2/RAC3 (indirect effect)
- DAAM2/DAAM1 -+- RHOA/141976580 [RHOA]
- RHOA/141976580 [RHOA] -> MAPK10/MAPK8/MAPK9 (indirect effect)
- RAC1/RAC2/RAC3 -> MAPK10/MAPK8/MAPK9 (indirect effect)

Genes:
- WNT2B (141975687): wingless-type MMTV integration site family, member 2 [K00182]
- WNT2 (141987019): wingless-type MMTV integration site family, member 2 [K00182]
- WNT4 (142000818): wingless-type MMTV integration site family, member 4 [K00408]
- 142000878: wingless-type MMTV integration site family, member 4 [K00408]
- WNT5B (141977460): wingless-type MMTV integration site family, member 5 [K00444]
- WNT5A (141990501): wingless-type MMTV integration site family, member 5 [K00444]
- WNT6 (141995704): wingless-type MMTV integration site family, member 6 [K00445]
- WNT7B (141985164): wingless-type MMTV integration site family, member 7 [K00572]
- WNT7A (141990655): wingless-type MMTV integration site family, member 7 [K00572]
- 141978513: protein Wnt-9b-like [K01064]
- WNT10B (141974925): wingless-type MMTV integration site family, member 10 [K01357]
- WNT10A (141995520): wingless-type MMTV integration site family, member 10 [K01357]
- WNT11 (141981282): wingless-type MMTV integration site family, member 11 [K01384]
- 141993584: wingless-type MMTV integration site family, member 11 [K01384]
- WNT16 (141980750): wingless-type MMTV integration site family, member 16 [K01558]
- APC2 (141977842): adenomatosis polyposis coli protein [K02085]
- APC (141987535): adenomatosis polyposis coli protein [K02085]
- CTNNB1 (141982928): catenin beta 1 [K02105]
- AXIN1 (141994983): axin 1 [K02157]
- FZD2 (141978555): frizzled 2 [K02235]
- FZD3 (141984380): frizzled 3 [K02329]
- DVL2 (141978774): segment polarity protein dishevelled [K02353]
- DVL3 (141993783): segment polarity protein dishevelled [K02353]
- DVL1 (142000806): segment polarity protein dishevelled [K02353]
- FZD4 (141989531): frizzled 4 [K02354]
- FZD8 (141983267): frizzled 5/8 [K02375]
- FZD5 (141996164): frizzled 5/8 [K02375]
- FZD6 (141982171): frizzled 6 [K02376]
- FZD1 (141983160): frizzled 1/7 [K02432]
- FZD7 (141996131): frizzled 1/7 [K02432]
- NFKB1 (141986307): nuclear factor NF-kappa-B p105 subunit [K02580]
- TCF7 (141991964): transcription factor 7 [K02620]
- HRAS (141988787): GTPase HRas [K02833]
- FZD10 (141999648): frizzled 9/10 [K02842]
- FZD9 (142000613): frizzled 9/10 [K02842]
- LRP6 (141975713): low density lipoprotein receptor-related protein 5/6 [K03068]
- LRP5 (141988775): low density lipoprotein receptor-related protein 5/6 [K03068]
- GSK3B (142000354): glycogen synthase kinase 3 beta [K03083; EC 2.7.11.26]
- WNT1 (141974874): wingless-type MMTV integration site family, member 1 [K03209]
- EGFR (141982850): epidermal growth factor receptor [K04361; EC 2.7.10.1]
- FGFR1 (141978229): fibroblast growth factor receptor 1 [K04362; EC 2.7.10.1]
- PDGFRA (141986656): platelet-derived growth factor receptor alpha [K04363; EC 2.7.10.1]
- RAF1 (141990671): RAF proto-oncogene serine/threonine-protein kinase [K04366; EC 2.7.11.1]
- MAP2K1 (141995404): mitogen-activated protein kinase kinase 1 [K04368; EC 2.7.12.2]
- MAP2K2 (141977891): mitogen-activated protein kinase kinase 2 [K04369; EC 2.7.12.2]
- 141988425: mitogen-activated protein kinase 1/3 [K04371; EC 2.7.11.24]
- MAPK1 (141999611): mitogen-activated protein kinase 1/3 [K04371; EC 2.7.11.24]
- AXIN2 (141999071): axin 2 [K04385]
- RAC1 (141994853): Ras-related C3 botulinum toxin substrate 1 [K04392]
- CDC42 (141974333): cell division control protein 42 [K04393]
- TAOK3 (141999502): thousand and one amino acid protein kinase [K04429; EC 2.7.11.1]
- TAOK1 (142000439): thousand and one amino acid protein kinase [K04429; EC 2.7.11.1]
- MAP2K3 (141994778): mitogen-activated protein kinase kinase 3 [K04432; EC 2.7.12.2]
- MAPK10 (141986243): mitogen-activated protein kinase 8/9/10 (c-Jun N-terminal kinase) [K04440; EC 2.7.11.24]
- MAPK8 (141990847): mitogen-activated protein kinase 8/9/10 (c-Jun N-terminal kinase) [K04440; EC 2.7.11.24]
- MAPK9 (141991920): mitogen-activated protein kinase 8/9/10 (c-Jun N-terminal kinase) [K04440; EC 2.7.11.24]
- MAPK14 (141975772): p38 MAP kinase [K04441; EC 2.7.11.24]
- MAPK13 (141975829): p38 MAP kinase [K04441; EC 2.7.11.24]
- 141980774: p38 MAP kinase [K04441; EC 2.7.11.24]
- MAPK12 (141980776): p38 MAP kinase [K04441; EC 2.7.11.24]
- CHUK (141990870): inhibitor of nuclear factor kappa-B kinase subunit alpha [K04467; EC 2.7.11.10]
- TCF7L2 (141991160): transcription factor 7-like 2 [K04491]
- LEF1 (141986331): lymphoid enhancer-binding factor 1 [K04492]
- EP300 (141980417): E1A/CREB-binding protein [K04498; EC 2.3.1.48]
- CREBBP (141995005): E1A/CREB-binding protein [K04498; EC 2.3.1.48]
- PSEN1 (141989191): presenilin 1 [K04505; EC 3.4.23.-]
- VANGL2 (141977092): vang-like [K04510]
- VANGL1 (142000262): vang-like [K04510]
- PRICKLE3 (141976525): prickle [K04511]
- PRICKLE1 (141980705): prickle [K04511]
- PRICKLE2 (141990363): prickle [K04511]
- DAAM2 (141985210): dishevelled associated activator of morphogenesis [K04512]
- DAAM1 (141989576): dishevelled associated activator of morphogenesis [K04512]
- 141976580: Ras homolog gene family, member A [K04513]
- RHOA (141990786): Ras homolog gene family, member A [K04513]
- ROCK1 (141982443): Rho-associated protein kinase 1 [K04514; EC 2.7.11.39]
- PSEN2 (141985235): presenilin 2 [K04522; EC 3.4.23.-]
- CELSR1 (141980799): cadherin EGF LAG seven-pass G-type receptor 1 [K04600]
- CELSR2 (141975694): cadherin EGF LAG seven-pass G-type receptor 2 [K04601]
- CELSR3 (141990470): cadherin EGF LAG seven-pass G-type receptor 3 [K04602]
- NFKBIA (141990128): NF-kappa-B inhibitor alpha [K04734]
- RELA (141991431): transcription factor p65 [K04735]
- SCN5A (141983313): voltage-gated sodium channel type V alpha [K04838]
- SCN1B (141977260): voltage-gated sodium channel type I beta [K04845]
- SCN2B (141975909): voltage-gated sodium channel type II beta [K04846]
- SCN3B (141975979): voltage-gated sodium channel type III beta [K04847]
- SCN4B (141975993): voltage-gated sodium channel type IV beta [K04848]
- ERBB2 (141978695): receptor tyrosine-protein kinase erbB-2 [K05083; EC 2.7.10.1]
- IGF1R (141995370): insulin-like growth factor 1 receptor [K05087; EC 2.7.10.1]
- PDGFRB (141991899): platelet-derived growth factor receptor beta [K05089; EC 2.7.10.1]
- FLT4 (141991906): FMS-like tyrosine kinase 4 [K05097; EC 2.7.10.1]
- KDR (141986654): kinase insert domain protein receptor [K05098; EC 2.7.10.1]
- MET (141980740): proto-oncogene tyrosine-protein kinase Met [K05099; EC 2.7.10.1]
- RYK (141994107): RYK receptor-like tyrosine kinase [K05128; EC 2.7.10.1]
- GABRA2 (141986686): gamma-aminobutyric acid receptor subunit alpha [K05175]
- GABRA1 (141992058): gamma-aminobutyric acid receptor subunit alpha [K05175]
- GABRA6 (141992777): gamma-aminobutyric acid receptor subunit alpha [K05175]
- GABRA3 (141994196): gamma-aminobutyric acid receptor subunit alpha [K05175]
- GABRA5 (141994940): gamma-aminobutyric acid receptor subunit alpha [K05175]
- GABRB1 (141986684): gamma-aminobutyric acid receptor subunit beta [K05181]
- GABRB2 (141992057): gamma-aminobutyric acid receptor subunit beta [K05181]
- GABRB3 (141994933): gamma-aminobutyric acid receptor subunit beta [K05181]
- GABRD (142000850): gamma-aminobutyric acid receptor subunit delta [K05184]
- GABRE (141994197): gamma-aminobutyric acid receptor subunit epsilon [K05185]
- GABRG1 (141986688): gamma-aminobutyric acid receptor subunit gamma [K05186]
- GABRG2 (141992059): gamma-aminobutyric acid receptor subunit gamma [K05186]
- GABRG3 (141994963): gamma-aminobutyric acid receptor subunit gamma [K05186]
- 141991673: gamma-aminobutyric acid receptor subunit pi [K05189]
- GABRP (141992785): gamma-aminobutyric acid receptor subunit pi [K05189]
- 141983901: gamma-aminobutyric acid receptor subunit rho [K05190]
- GABRR3 (141983979): gamma-aminobutyric acid receptor subunit rho [K05190]
- GABRR1 (141984753): gamma-aminobutyric acid receptor subunit rho [K05190]
- GABRQ (141994195): gamma-aminobutyric acid receptor subunit theta [K05192]
- ATN1 (141974450): atrophin-1 (dentatorubral-pallidoluysian atrophy protein) [K05626]
- RERE (142000701): arginine-glutamic acid dipeptide repeats protein [K05628]
- 141996709: cadherin 1, type 1, E-cadherin [K05689]
- CTNND1 (141988657): catenin (cadherin-associated protein), delta 1 [K05690]
- CTNNA2 (141986874): catenin alpha [K05691]
- CTNNA3 (141990946): catenin alpha [K05691]
- CTNNA1 (141992081): catenin alpha [K05691]
- ACTN4 (141976542): actinin alpha 1/4 [K05699]
- ACTN1 (141989154): actinin alpha 1/4 [K05699]
- VCL (141990872): vinculin [K05700]
- AFDN (141985053): afadin [K05702]
- PTK2 (141982071): focal adhesion kinase 1 [K05725; EC 2.7.10.2]
- VAV1 (141975397): guanine nucleotide exchange factor VAV [K05730]
- VAV3 (141992307): guanine nucleotide exchange factor VAV [K05730]
- VAV2 (141999680): guanine nucleotide exchange factor VAV [K05730]
- ARHGAP35 (141976566): glucocorticoid receptor DNA-binding factor 1 [K05732]
- ENAH (141985247): enabled [K05746]
- CYFIP2 (141991853): cytoplasmic FMR1 interacting protein [K05749]
- CYFIP1 (141995029): cytoplasmic FMR1 interacting protein [K05749]
- NCKAP1L (141974813): NCK-associated protein 1 [K05750]
- NCKAP1 (141996046): NCK-associated protein 1 [K05750]
- ABI2 (141996146): abl interactor 2 [K05751]
- 141991546: putative protein BRICK1 [K05752]
- WASF1 (141984821): WAS protein family, member 1 [K05753]
- ARPC5 (141992253): actin related protein 2/3 complex, subunit 5 [K05754]
- ARPC5L (142000030): actin related protein 2/3 complex, subunit 5 [K05754]
- ARPC4 (141990316): actin related protein 2/3 complex, subunit 4 [K05755]
- ARPC3 (141999385): actin related protein 2/3 complex, subunit 3 [K05756]
- ARPC1B (141994355): actin related protein 2/3 complex, subunit 1A/1B [K05757]
- ARPC1A (141994787): actin related protein 2/3 complex, subunit 1A/1B [K05757]
- ARPC2 (141995716): actin related protein 2/3 complex, subunit 2 [K05758]
- PTK2B (141984359): focal adhesion kinase 2 [K05871; EC 2.7.10.2]
- PALS1 (141989131): MAGUK p55 subfamily member 5 [K06091]
- MPDZ (141987726): multiple PDZ domain protein [K06095]
- AMOTL1 (141989938): angiomotin like [K06104]
- AMOTL2 (141994106): angiomotin like [K06104]
- PSENEN (141977422): presenilin enhancer 2 [K06170]
- NCSTN (141977585): nicastrin [K06171]
- APH1A (141977236): gamma-secretase subunit APH-1 [K06172]
- 141987129: gamma-secretase subunit APH-1 [K06172]
- APH1B (141995180): gamma-secretase subunit APH-1 [K06172]
- 141975011: serine/threonine-protein phosphatase PP1 catalytic subunit [K06269; EC 3.1.3.16]
- PPP1CB (141985222): serine/threonine-protein phosphatase PP1 catalytic subunit [K06269; EC 3.1.3.16]
- PPP1CA (141988689): serine/threonine-protein phosphatase PP1 catalytic subunit [K06269; EC 3.1.3.16]
- PPP1CC (141999260): serine/threonine-protein phosphatase PP1 catalytic subunit [K06269; EC 3.1.3.16]
- VASP (141976185): vasodilator-stimulated phosphoprotein [K06274]
- CDH5 (141996620): cadherin 5, type 2, VE-cadherin [K06533]
- YWHAE (142000212): 14-3-3 protein epsilon [K06630]
- 141977877: disintegrin and metalloproteinase domain-containing protein 10 [K06704; EC 3.4.24.81]
- ADAM10 (141995225): disintegrin and metalloproteinase domain-containing protein 10 [K06704; EC 3.4.24.81]
- 141996707: B-cadherin-like [K06796]
- CDH4 (141997366): cadherin 4, type 1, R-cadherin [K06797]
- CDH11 (141996622): cadherin 11, type 2, OB-cadherin [K06803]
- CDH12 (141982695): cadherin 12, type 2, N-cadherin 2 [K06804]
- CDH15 (141996913): cadherin 15, M-cadherin [K06809]
- CDH16 (141996608): cadherin 16, KSP-cadherin [K06810]
- IKBKB (141978109): inhibitor of nuclear factor kappa-B kinase subunit beta [K07209; EC 2.7.11.10]
- IKBKG (141976551): inhibitor of nuclear factor kappa-B kinase subunit gamma [K07210]
- GJA1 (141984868): gap junction alpha-1 protein [K07372]
- DSG2 (141982412): desmoglein 2 [K07597]
- 141981436: desmoglein 4 [K07599]
- 141978543: keratin, type I cytoskeletal 19-like [K07604]
- 141978696: keratin, type I cytoskeletal 19-like [K07604]
- VIM (141983189): vimentin [K07606]
- DES (141995687): desmin [K07610]
- KRAS (141976441): GTPase KRas [K07827]
- 141976712: GTPase KRas [K07827]
- NRAS (141975739): GTPase NRas [K07828]
- RRAS (141976595): Ras-related protein R-Ras2 [K07830]
- RRAS2 (141988892): Ras-related protein R-Ras2 [K07830]
- MRAS (141995739): Ras-related protein M-Ras [K07831]
- RAC2 (141985833): Ras-related C3 botulinum toxin substrate 2 [K07860]
- RAC3 (141998869): Ras-related C3 botulinum toxin substrate 3 [K07861]
- LATS1 (141984976): serine/threonine-protein kinase LATS1/2 [K08791; EC 2.7.11.1]
- LATS2 (141990701): serine/threonine-protein kinase LATS1/2 [K08791; EC 2.7.11.1]
- CSNK1A1 (141992041): casein kinase 1, alpha [K08957; EC 2.7.11.1]
- TEAD4 (141975252): transcriptional enhancer factor [K09448]
- TEAD3 (141975456): transcriptional enhancer factor [K09448]
- TEAD1 (141988934): transcriptional enhancer factor [K09448]
- JUP (141978648): junction plakoglobin [K10056]
- MYO1A (141974782): myosin I [K10356]
- 141977388: myosin I [K10356]
- MYO1F (141977753): myosin I [K10356]
- MYO1D (141978668): myosin I [K10356]
- MYO1G (141983388): myosin I [K10356]
- MYO1E (141995224): myosin I [K10356]
- MYO1B (141996077): myosin I [K10356]
- MYO1H (141999419): myosin I [K10356]
- MYO1C (142000511): myosin I [K10356]
- MYO7A (141989076): myosin VIIa [K10359]
- DSP (141982637): desmoplakin [K10381]
- PKP2 (141977937): plakophilin 2 [K12642]
- YWHAZ (141982183): 14-3-3 protein beta/theta/zeta [K16197]
- YWHAQ (141984593): 14-3-3 protein beta/theta/zeta [K16197]
- YWHAB (141997763): 14-3-3 protein beta/theta/zeta [K16197]
- YWHAH (141999244): 14-3-3 protein gamma/eta [K16198]
- YWHAG (142000497): 14-3-3 protein gamma/eta [K16198]
- 141992114: protocadherin alpha [K16493]
- PCDH20 (141982188): protocadherin delta 1 [K16498]
- PCDH7 (141986726): protocadherin delta 1 [K16498]
- PCDH1 (141992129): protocadherin delta 1 [K16498]
- PCDH9 (141992534): protocadherin delta 1 [K16498]
- PCDH11X (141994231): protocadherin delta 1 [K16498]
- PCDH15 (141991018): protocadherin-15 [K16500]
- FAT1 (141986617): protocadherin Fat 1/3 [K16506]
- FAT3 (141989628): protocadherin Fat 1/3 [K16506]
- FAT2 (141991877): protocadherin Fat 1/3 [K16506]
- FAT4 (141986394): protocadherin Fat 4 [K16669]
- LIMD1 (141982935): LIM domain-containing protein [K16682]
- WTIP (141996602): LIM domain-containing protein [K16682]
- NF2 (141999457): merlin [K16684]
- 142000464: merlin [K16684]
- SAV1 (141989631): scaffold protein salvador [K16686]
- YAP1 (141990154): transcriptional coactivator YAP1 [K16687]
- WWTR1 (141993934): WW domain-containing transcription regulator protein 1 [K16820]
- ACTR2 (141985448): actin-related protein 2 [K17260]
- 141990526: actin-related protein 2 [K17260]
- ROCK2 (141984583): Rho-associated protein kinase 2 [K17388; EC 2.7.11.39]
- ACTR3B (141983302): actin-related protein 3 [K18584]
- ACTR3 (141995817): actin-related protein 3 [K18584]
- SHOC2 (141991165): leucine-rich repeat protein SHOC2 [K19613]
- ANKRD6 (141984755): ankyrin repeat domain-containing protein 6 [K21435]
- USH1C (141988872): harmonin [K21877]
- USH1G (141998322): Usher syndrome type-1G protein [K21878]
- TMC2 (141981639): transmembrane channel-like protein [K21988]
- TMC1 (141987960): transmembrane channel-like protein [K21988]
- TMC3 (141994556): transmembrane channel-like protein [K21988]
- TMC5 (141994888): transmembrane channel-like protein [K21988]
- TMC7 (141994889): transmembrane channel-like protein [K21988]
- TMC6 (141999094): transmembrane channel-like protein [K21988]
- CDH26 (141997067): cadherin 26 [K22658]
- CTNND2 (141982721): catenin delta-2 [K23491]
- CIB2 (141995174): calcium and integrin-binding protein 2 [K23837]
- LHFPL5 (141975532): LHFPL tetraspan subfamily member protein [K23893]
- LHFPL3 (141980836): LHFPL tetraspan subfamily member protein [K23893]
- LHFPL6 (141981983): LHFPL tetraspan subfamily member protein [K23893]
- LHFPL2 (141987387): LHFPL tetraspan subfamily member protein [K23893]
- LHFPL4 (141990306): LHFPL tetraspan subfamily member protein [K23893]
- LHFPL1 (141993610): LHFPL tetraspan subfamily member protein [K23893]
- TMIE (141983370): transmembrane inner ear expressed protein [K23907]
- PCDH19 (141994224): protocadherin-19, delta 2 [K28837]
- PKP3 (141988766): plakophilin 3 [K28841]

Name of this pathway: Cadherin signaling - Natator depressus (flatback sea turtle)
KEGG pathway nds04519
